L-isoleucine biosynthesis in [Clostridium] methylpentosum DSM 5476

Class: Amino-acid biosynthesis. Proteins placed by automatic annotation (unreviewed entries).

Sub-pathway: L-isoleucine from 2-oxobutanoate
Step 1 of 4: acetolactate synthase (EC 2.2.1.6). Genes: ilvN (CLOSTMETH_01967, C0EDN9), ilvB (CLOSTMETH_01968, C0EDP0), ilvN (CLOSTMETH_02439, C0EF00), ilvB (CLOSTMETH_02440, C0EF01)
  2 pyruvate + H(+) = (2S)-2-acetolactate + CO2 [RHEA:25249]
Step 2 of 4: ketol-acid reductoisomerase (NADP(+)) (EC 1.1.1.86); ketol-acid reductoisomerase [NAD(P)(+)] (EC 1.1.1.383). Genes: ilvC (CLOSTMETH_02438, C0EEZ9)
  (2R)-2,3-dihydroxy-3-methylbutanoate + NADP(+) = (2S)-2-acetolactate + NADPH + H(+) [RHEA:22068]
  (2R,3R)-2,3-dihydroxy-3-methylpentanoate + NADP(+) = (S)-2-ethyl-2-hydroxy-3-oxobutanoate + NADPH + H(+) [RHEA:13493]
Step 3 of 4: dihydroxy-acid dehydratase (EC 4.2.1.9). Genes: ilvD (CLOSTMETH_00539, C0E9P0)
  (2R)-2,3-dihydroxy-3-methylbutanoate = 3-methyl-2-oxobutanoate + H2O [RHEA:24809]
  (2R,3R)-2,3-dihydroxy-3-methylpentanoate = (S)-3-methyl-2-oxopentanoate + H2O [RHEA:27694]
Step 4 of 4: branched-chain-amino-acid transaminase (EC 2.6.1.42). Genes: ilvE (CLOSTMETH_00495, C0E9J6)
  L-valine + 2-oxoglutarate = 3-methyl-2-oxobutanoate + L-glutamate [RHEA:24813]
  L-leucine + 2-oxoglutarate = 4-methyl-2-oxopentanoate + L-glutamate [RHEA:18321]
  L-isoleucine + 2-oxoglutarate = (S)-3-methyl-2-oxopentanoate + L-glutamate [RHEA:24801]
